Phosphatidylglycerol biosynthesis in Tepidibacter thalassicus DSM 15285

Class: Phospholipid metabolism. Proteins placed by automatic annotation (unreviewed entries).

Sub-pathway: phosphatidylglycerol from CDP-diacylglycerol
Step 1 of 2: CDP-diacylglycerol--glycerol-3-phosphate 1-phosphatidyltransferase (EC 2.7.8.5). Genes: SAMN02744040_00263 (A0A1M5NXS3)
  a CDP-1,2-diacyl-sn-glycerol + sn-glycerol 3-phosphate = a 1,2-diacyl-sn-glycero-3-phospho-(1'-sn-glycero-3'-phosphate) + CMP + H(+) [RHEA:12593]
